Glycerolipid metabolism in Certhia familiaris

Class: Lipid metabolism. Proteins placed by automatic annotation (unreviewed entries).

Member: diacylglycerol kinase (ATP) (EC 2.7.1.107). Genes: Dgkh (CERFAM_R04198, A0A851RQH8), Dgkd_1 (CERFAM_R03062, A0A851S5H8)
  a 1,2-diacyl-sn-glycerol + ATP = a 1,2-diacyl-sn-glycero-3-phosphate + ADP + H(+) [RHEA:10272]
  1,2-di-(9Z-octadecenoyl)-sn-glycerol + ATP = 1,2-di-(9Z-octadecenoyl)-sn-glycero-3-phosphate + ADP + H(+) [RHEA:40327]
Member: diacylglycerol kinase (ATP) (EC 2.7.1.107); ceramide kinase (EC 2.7.1.138); acylglycerol kinase (EC 2.7.1.94). Genes: Agk (CERFAM_R05159, A0A851S720)
  a 1,2-diacyl-sn-glycerol + ATP = a 1,2-diacyl-sn-glycero-3-phosphate + ADP + H(+) [RHEA:10272]
  1,2-di-(9Z-octadecenoyl)-sn-glycerol + ATP = 1,2-di-(9Z-octadecenoyl)-sn-glycero-3-phosphate + ADP + H(+) [RHEA:40327]
  a 2-acylglycerol + ATP = a 2-acyl-sn-glycerol 3-phosphate + ADP + H(+) [RHEA:39847]
  1-hexadecanoyl-sn-glycerol + ATP = 1-hexadecanoyl-sn-glycero-3-phosphate + ADP + H(+) [RHEA:43308]
  N-(hexanoyl)sphing-4-enine + ATP = N-hexanoylsphing-4-enine 1-phosphate + ADP + H(+) [RHEA:43312]
  2-(5Z,8Z,11Z,14Z-eicosatetraenoyl)-glycerol + ATP = 2-(5Z,8Z,11Z,14Z-eicosatetraenoyl)-sn-glycero-3-phosphate + ADP + H(+) [RHEA:43316]
  1-(9Z-octadecenoyl)-sn-glycerol + ATP = 1-(9Z-octadecenoyl)-sn-glycero-3-phosphate + ADP + H(+) [RHEA:41079]
  a 1-acyl-sn-glycerol + ATP = a 1-acyl-sn-glycero-3-phosphate + ADP + H(+) [RHEA:33747]
  1-(5Z,8Z,11Z,14Z-eicosatetraenoyl)-sn-glycerol + ATP = 1-(5Z,8Z,11Z,14Z-eicosatetraenoyl)-sn-glycero-3-phosphate + ADP + H(+) [RHEA:43328]
  an N-acylsphing-4-enine + ATP = an N-acylsphing-4-enine 1-phosphate + ADP + H(+) [RHEA:17929]
  a monoacylglycerol + ATP = a monoacyl-sn-glycero-3-phosphate + ADP + H(+) [RHEA:19293]
Member: diacylglycerol kinase (ATP) (EC 2.7.1.107). Genes: Dgki (CERFAM_R12970, A0A851RWZ6)
  a 1,2-diacyl-sn-glycerol + ATP = a 1,2-diacyl-sn-glycero-3-phosphate + ADP + H(+) [RHEA:10272]
  1,2-di-(9Z-octadecenoyl)-sn-glycerol + ATP = 1,2-di-(9Z-octadecenoyl)-sn-glycero-3-phosphate + ADP + H(+) [RHEA:40327]
  1-octadecanoyl-2-(5Z,8Z,11Z,14Z-eicosatetraenoyl)-sn-glycerol + ATP = 1-octadecanoyl-2-(5Z,8Z,11Z,14Z-eicosatetraenoyl)-sn-glycero-3-phosphate + ADP + H(+) [RHEA:40323]
Member: diacylglycerol kinase (ATP) (EC 2.7.1.107); alkylglycerol kinase (EC 2.7.1.93). Genes: Dgkq (CERFAM_R02459, A0A851SPR6)
  a 1,2-diacyl-sn-glycerol + ATP = a 1,2-diacyl-sn-glycero-3-phosphate + ADP + H(+) [RHEA:10272]
  1,2-di-(9Z-octadecenoyl)-sn-glycerol + ATP = 1,2-di-(9Z-octadecenoyl)-sn-glycero-3-phosphate + ADP + H(+) [RHEA:40327]
  1-octadecanoyl-2-(5Z,8Z,11Z,14Z-eicosatetraenoyl)-sn-glycerol + ATP = 1-octadecanoyl-2-(5Z,8Z,11Z,14Z-eicosatetraenoyl)-sn-glycero-3-phosphate + ADP + H(+) [RHEA:40323]
  1-O-hexadecyl-sn-glycerol + ATP = 1-O-hexadecyl-sn-glycero-3-phosphate + ADP + H(+) [RHEA:41672]
  1-O-hexadecyl-2-acetyl-sn-glycerol + ATP = 1-O-hexadecyl-2-acetyl-sn-glycero-3-phosphate + ADP + H(+) [RHEA:41676]
  1-O-alkyl-2-acyl-sn-glycerol + ATP = 1-O-alkyl-2-acyl-sn-glycero-3-phosphate + ADP + H(+) [RHEA:44072]
  a 1-O-alkyl-sn-glycerol + ATP = a 1-O-alkyl-sn-glycero-3-phosphate + ADP + H(+) [RHEA:16937]
Member: diacylglycerol kinase (ATP) (EC 2.7.1.107). Genes: Dgke (CERFAM_R11413, A0A851RXP9)
  a 1,2-diacyl-sn-glycerol + ATP = a 1,2-diacyl-sn-glycero-3-phosphate + ADP + H(+) [RHEA:10272]
  1,2-di-(9Z-octadecenoyl)-sn-glycerol + ATP = 1,2-di-(9Z-octadecenoyl)-sn-glycero-3-phosphate + ADP + H(+) [RHEA:40327]
  1-octadecanoyl-2-(9Z,12Z)-octadecadienoyl-sn-glycerol + ATP = 1-octadecanoyl-2-(9Z,12Z-octadecadienoyl)-sn-glycero-3-phosphate + ADP + H(+) [RHEA:40339]
  1-hexadecanoyl-2-(5Z,8Z,11Z,14Z-eicosatetraenoyl)-sn-glycerol + ATP = 1-hexadecanoyl-2-(5Z,8Z,11Z,14Z-eicosatetraenoyl)-sn-glycero-3-phosphate + ADP + H(+) [RHEA:40335]
  1,2-di-(5Z,8Z,11Z,14Z)-eicosatetraenoyl-sn-glycerol + ATP = 1,2-di-(5Z,8Z,11Z,14Z)-eicosatetraenoyl-sn-glycero-3-phosphate + ADP + H(+) [RHEA:40351]
  1-eicosanoyl-2-(5Z,8Z,11Z,14Z)-eicosatetraenoyl-sn-glycerol + ATP = 1-eicosanoyl-2-(5Z,8Z,11Z,14Z)-eicosatetraenoyl-sn-glycero-3-phosphate + ADP + H(+) [RHEA:40331]
  1,2-di-(9Z,12Z-octadecadienoyl)-sn-glycerol + ATP = 1,2-di-(9Z,12Z-octadecadienoyl)-sn-glycero-3-phosphate + ADP + H(+) [RHEA:40355]
Member: diacylglycerol kinase (ATP) (EC 2.7.1.107). Genes: Dgkd_0 (CERFAM_R11377, A0A851RYM2)
  1,2-di-(9Z-octadecenoyl)-sn-glycerol + ATP = 1,2-di-(9Z-octadecenoyl)-sn-glycero-3-phosphate + ADP + H(+) [RHEA:40327]
  a 1,2-diacyl-sn-glycerol + ATP = a 1,2-diacyl-sn-glycero-3-phosphate + ADP + H(+) [RHEA:10272]
Member: diacylglycerol kinase (ATP) (EC 2.7.1.107). Genes: Dgkb_1 (CERFAM_R10905, A0A851SH05)
  1,2-di-(9Z-octadecenoyl)-sn-glycerol + ATP = 1,2-di-(9Z-octadecenoyl)-sn-glycero-3-phosphate + ADP + H(+) [RHEA:40327]
  a 1,2-diacyl-sn-glycerol + ATP = a 1,2-diacyl-sn-glycero-3-phosphate + ADP + H(+) [RHEA:10272]
  1-octadecanoyl-2-(5Z,8Z,11Z,14Z-eicosatetraenoyl)-sn-glycerol + ATP = 1-octadecanoyl-2-(5Z,8Z,11Z,14Z-eicosatetraenoyl)-sn-glycero-3-phosphate + ADP + H(+) [RHEA:40323]
  1,2-didecanoyl-sn-glycerol + ATP = 1,2-didecanoyl-sn-glycero-3-phosphate + ADP + H(+) [RHEA:43428]
Member: diacylglycerol kinase (ATP) (EC 2.7.1.107); alkylglycerol kinase (EC 2.7.1.93). Genes: Dgkz (CERFAM_R13182, A0A851S152)
  1,2-di-(9Z-octadecenoyl)-sn-glycerol + ATP = 1,2-di-(9Z-octadecenoyl)-sn-glycero-3-phosphate + ADP + H(+) [RHEA:40327]
  a 1,2-diacyl-sn-glycerol + ATP = a 1,2-diacyl-sn-glycero-3-phosphate + ADP + H(+) [RHEA:10272]
  1-octadecanoyl-2-(5Z,8Z,11Z,14Z-eicosatetraenoyl)-sn-glycerol + ATP = 1-octadecanoyl-2-(5Z,8Z,11Z,14Z-eicosatetraenoyl)-sn-glycero-3-phosphate + ADP + H(+) [RHEA:40323]
  1,2-didecanoyl-sn-glycerol + ATP = 1,2-didecanoyl-sn-glycero-3-phosphate + ADP + H(+) [RHEA:43428]
  1-O-alkyl-2-acyl-sn-glycerol + ATP = 1-O-alkyl-2-acyl-sn-glycero-3-phosphate + ADP + H(+) [RHEA:44072]
  1-O-hexadecyl-2-acetyl-sn-glycerol + ATP = 1-O-hexadecyl-2-acetyl-sn-glycero-3-phosphate + ADP + H(+) [RHEA:41676]
  a 1-O-alkyl-sn-glycerol + ATP = a 1-O-alkyl-sn-glycero-3-phosphate + ADP + H(+) [RHEA:16937]
  1-O-hexadecyl-sn-glycerol + ATP = 1-O-hexadecyl-sn-glycero-3-phosphate + ADP + H(+) [RHEA:41672]
  1-O-hexadecyl-2-(5Z,8Z,11Z,14Z-eicosatetraenoyl)-sn-glycerol + ATP = 1-O-hexadecyl-2-(5Z,8Z,11Z,14Z-eicosatetraenoyl)-sn-glycero-3-phosphate + ADP + H(+) [RHEA:40403]
  1-hexadecanoyl-2-(9Z-octadecenoyl)-sn-glycerol + ATP = 1-hexadecanoyl-2-(9Z-octadecenoyl)-sn-glycero-3-phosphate + ADP + H(+) [RHEA:43416]
  1-O-hexadecyl-2-(9Z-octadecenoyl)-sn-glycerol + ATP = 1-O-hexadecyl-2-(9Z-octadecenoyl)-sn-glycero-3-phosphate + ADP + H(+) [RHEA:40407]
  1-hexadecanoyl-2-(5Z,8Z,11Z,14Z-eicosatetraenoyl)-sn-glycerol + ATP = 1-hexadecanoyl-2-(5Z,8Z,11Z,14Z-eicosatetraenoyl)-sn-glycero-3-phosphate + ADP + H(+) [RHEA:40335]
  1-eicosanoyl-2-(5Z,8Z,11Z,14Z)-eicosatetraenoyl-sn-glycerol + ATP = 1-eicosanoyl-2-(5Z,8Z,11Z,14Z)-eicosatetraenoyl-sn-glycero-3-phosphate + ADP + H(+) [RHEA:40331]
  1,2-di-(5Z,8Z,11Z,14Z)-eicosatetraenoyl-sn-glycerol + ATP = 1,2-di-(5Z,8Z,11Z,14Z)-eicosatetraenoyl-sn-glycero-3-phosphate + ADP + H(+) [RHEA:40351]
  1-octadecanoyl-2-(4Z,7Z,10Z,13Z,16Z,19Z-docosahexaenoyl)-sn-glycerol + ATP = 1-octadecanoyl-2-(4Z,7Z,10Z,13Z,16Z,19Z-docosahexaenoyl)-sn-glycero-3-phosphate + ADP + H(+) [RHEA:40359]
  1-octadecanoyl-2-(9Z-octadecenoyl)-sn-glycerol + ATP = 1-octadecanoyl-2-(9Z-octadecenoyl)-sn-glycero-3-phosphate + ADP + H(+) [RHEA:43424]
  1-(9Z-octadecenoyl)-2-hexadecanoyl-sn-glycerol + ATP = 1-(9Z)-octadecenoyl-2-hexadecanoyl-sn-glycero-3-phosphate + ADP + H(+) [RHEA:43420]
  1,2-ditetradecanoyl-sn-glycerol + ATP = 1,2-ditetradecanoyl-sn-glycero-3-phosphate + ADP + H(+) [RHEA:43444]
